Spermidine biosynthesis in Mycobacterium angelicum

Class: Amine and polyamine biosynthesis. Proteins placed by automatic annotation (unreviewed entries).

Sub-pathway: spermidine from putrescine
Step 1 of 1: spermidine synthase (EC 2.5.1.16). Genes: speE (BST12_21180, A0A1W9ZJ42)
  S-adenosyl 3-(methylsulfanyl)propylamine + putrescine = S-methyl-5'-thioadenosine + spermidine + H(+) [RHEA:12721]
